Organism: Caproicibacter fermentans. Proteins placed by automatic annotation (unreviewed entries).

Sub-pathway: spermidine from putrescine
Step 1 of 1: spermidine synthase (EC 2.5.1.16). Genes: speE (CAFE_11170, A0A6N8HXL2)
  S-adenosyl 3-(methylsulfanyl)propylamine + putrescine = S-methyl-5'-thioadenosine + spermidine + H(+) [RHEA:12721]

Pathway: spermidine biosynthesis (amine and polyamine biosynthesis) in Caproicibacter fermentans.
